XMP biosynthesis via de novo pathway in Pirellulimonas nuda

Class: Purine metabolism. Proteins placed by automatic annotation (unreviewed entries).

Sub-pathway: XMP from IMP
Step 1 of 1: IMP dehydrogenase (EC 1.1.1.205). Genes: guaB (Pla175_47340, A0A518DIK5)
  IMP + NAD(+) + H2O = XMP + NADH + H(+) [RHEA:11708]
